L-valine biosynthesis in Enterococcus faecalis V583

Class: Amino-acid biosynthesis. Proteins placed by automatic annotation (unreviewed entries).

Sub-pathway: L-valine from pyruvate
Step 4 of 4: branched-chain-amino-acid transaminase (EC 2.6.1.42). Genes: ilvE (EF_1793, Q833Y0)
  L-isoleucine + 2-oxoglutarate = (S)-3-methyl-2-oxopentanoate + L-glutamate [RHEA:24801]
  L-valine + 2-oxoglutarate = 3-methyl-2-oxobutanoate + L-glutamate [RHEA:24813]
  L-leucine + 2-oxoglutarate = 4-methyl-2-oxopentanoate + L-glutamate [RHEA:18321]
